Protein biosynthesis > aminoacyl-tRNA synthetase activities > glutamyl-tRNA-dependent amidotransferase complex > component GatC
Pisum sativum, MapMan bin assignment (PLAZA 5.0)

Identifier: 17.2.8.3
Parent bin: Protein biosynthesis > aminoacyl-tRNA synthetase activities > glutamyl-tRNA-dependent amidotransferase complex

Genes assigned to this bin (1):
- Psat6g186080
